L-homocysteine biosynthesis in Methylophaga sulfidovorans

Class: Amino-acid biosynthesis. Proteins placed by automatic annotation (unreviewed entries).

Sub-pathway: L-homocysteine from S-adenosyl-L-homocysteine
Step 1 of 1: adenosylhomocysteinase (EC 3.13.2.1). Genes: ahcY (SAMN04488079_12230, A0A1I4C0I7)
  S-adenosyl-L-homocysteine + H2O = L-homocysteine + adenosine [RHEA:21708]
